NADPH repair (eukaryotes)

Organism: Cicer arietinum ICC4958
Source: Carietinum_icc4958Cyc enzyme list, placed on PMN pathways by enzyme name (computationally predicted pathway/genome database)

Reactions in order:
1. NADPH + H2O => (S)-NADPHX (RXN-20457; spontaneous)
   follows step 2
2. ATP + (S)-NADPHX => NADPH + ADP + phosphate + H+ (EC 4.2.1.93; RXN-13139)
   enzyme: ATP-dependent NADPH-hydrate dehydratase, encoded by Ca_02290, Ca_22280
   follows step 4
3. NADPH + H2O => (R)-NADPHX (RXN-20456; spontaneous)
4. (R)-NADPHX => (S)-NADPHX (EC 5.1.99.6; RXN-13142)
   enzyme: NADPHX epimerase, encoded by Ca_15151

Genes (3): Ca_02290, Ca_22280, Ca_15151

Identifier: PWY-8137
Pathway class: Generation of Precursor Metabolites and Energy
Expected taxonomic range: Eukaryota
References: PMID 21994945

Summary (from the reference record of this pathway):
NADPHX is a hydrated form of NADPH, where the hydroxyl group is attached at position 6 of the nicotinamide moiety. NAD(P)H spontaneously hydrates to both the (6S)- and (6R)- isomers. NADHX and NADPHX are inhibitors of several dehydrogenases [PMID 9851831] and it is thus important to eliminate them. This is achieved in eukaryotes by the combined action of two enzymes: EC 4.2.1.93, converts (S)-NADPHX back to NADPH at the expense of ATP. Since both (S)-NADPHX and (R)-NADPHX are formed, but the dehydratase can only dehydrate the S-form, a second enzyme, EC 5.1.99.6, epimerizes the R form to a 60:40 ratio of S/R forms [PMID 21994945]. In prokaryotes the two activities are catalyzed by a single bifunctional enzyme. The dehydratase activity of the prokaryotic enzyme is ADP-dependent, unlike the ATP-dependent eukaryotic enzyme [PMID 21994945] (see NADPH repair (prokaryotes)).
